Glutathione metabolism in Nocardioides scoriae

Class: Sulfur metabolism. Proteins placed by automatic annotation (unreviewed entries).

Member: glutathione gamma-glutamate hydrolase (EC 3.4.19.13); gamma-glutamyltransferase (EC 2.3.2.2). Genes: SAMN04488570_1717 (A0A1H1RL65)
  an S-substituted glutathione + H2O = an S-substituted L-cysteinylglycine + L-glutamate [RHEA:59468]
  an N-terminal (5-L-glutamyl)-[peptide] + an alpha-amino acid = 5-L-glutamyl amino acid + an N-terminal L-alpha-aminoacyl-[peptide] [RHEA:23904]
  glutathione + H2O = L-cysteinylglycine + L-glutamate [RHEA:28807]
